Regulon: Phvul.007G255100 targets
Species: Phaseolus vulgaris
Database: PlantRegMap
Method: promoter scan with the factor's binding motif, no further support

Genes with the motif in their promoter (1527):
Phvul.001G072200, Phvul.002G306600, Phvul.008G278500, Phvul.004G128900, Phvul.002G116500, Phvul.003G111400, Phvul.008G032300, Phvul.005G033000, Phvul.009G042200, Phvul.004G144600, Phvul.010G049800, Phvul.006G137400, Phvul.003G037200, Phvul.007G226600, Phvul.004G084500, Phvul.008G262600, Phvul.011G024600, Phvul.007G001900, Phvul.007G191400, Phvul.001G111400, Phvul.010G064300, Phvul.008G169700, Phvul.011G013400, Phvul.008G077700, Phvul.001G185500,
Phvul.006G060400, Phvul.001G097100, Phvul.005G154000, Phvul.011G098900, Phvul.001G020500, Phvul.007G104900, Phvul.009G099200, Phvul.006G051200, Phvul.003G115100, Phvul.011G174500, Phvul.009G105000, Phvul.002G223400, Phvul.010G102600, Phvul.010G080300, Phvul.001G071100, Phvul.001G268700, Phvul.007G079500, Phvul.001G147600, Phvul.011G157100, Phvul.009G196700, Phvul.011G006100, Phvul.007G023400, Phvul.006G198900, Phvul.006G029800, Phvul.007G207500,
Phvul.004G026900, Phvul.009G170700, Phvul.010G075400, Phvul.008G231900, Phvul.002G281100, Phvul.011G095800, Phvul.007G083500, Phvul.002G108100, Phvul.010G060400, Phvul.003G166700, Phvul.003G172100, Phvul.004G077300, Phvul.008G214200, Phvul.006G021700, Phvul.009G188100, Phvul.010G029400, Phvul.003G073000, Phvul.002G249500, Phvul.010G120300, Phvul.010G091200, Phvul.005G114300, Phvul.008G049200, Phvul.011G171300, Phvul.005G184300, Phvul.003G193000,
Phvul.002G311600, Phvul.006G080100, Phvul.006G021300, Phvul.007G001700, Phvul.007G142400, Phvul.007G023500, Phvul.007G234800, Phvul.007G111200, Phvul.006G119600, Phvul.006G020500, Phvul.007G154800, Phvul.003G199900, Phvul.004G128200, Phvul.001G159700, Phvul.001G063200, Phvul.009G100900, Phvul.008G132400, Phvul.004G067700, Phvul.007G036000, Phvul.006G125200, Phvul.008G225700, Phvul.001G123500, Phvul.010G079200, Phvul.002G072900, Phvul.007G258100,
Phvul.007G037800, Phvul.005G023900, Phvul.005G145600, Phvul.011G133100, Phvul.008G139700, Phvul.009G155500, Phvul.010G012900, Phvul.008G284100, Phvul.005G137100, Phvul.006G062200, Phvul.003G232000, Phvul.003G185000, Phvul.010G000400, Phvul.005G005400, Phvul.009G211800, Phvul.001G225900, Phvul.009G132300, Phvul.005G103600, Phvul.004G060200, Phvul.008G003600, Phvul.004G005300, Phvul.003G129100, Phvul.008G180800, Phvul.007G008000, Phvul.009G036000,
Phvul.007G021900, Phvul.003G139000, Phvul.006G047000, Phvul.008G146100, Phvul.003G126400, Phvul.011G075500, Phvul.001G106200, Phvul.003G212500, Phvul.009G047200, Phvul.010G060300, Phvul.010G162500, Phvul.001G084800, Phvul.008G012100, Phvul.008G100400, Phvul.011G076000, Phvul.004G058400, Phvul.005G144700, Phvul.001G262400, Phvul.001G250500, Phvul.011G134900, Phvul.005G118000, Phvul.003G254400, Phvul.011G095500, Phvul.001G157600, Phvul.002G093600,
Phvul.008G163300, Phvul.003G224800, Phvul.010G054100, Phvul.002G181900, Phvul.010G005000, Phvul.009G159700, Phvul.003G191100, Phvul.002G035000, Phvul.008G014100, Phvul.011G211100, Phvul.002G291600, Phvul.005G092500, Phvul.002G155400, Phvul.008G100700, Phvul.009G243900, Phvul.007G124900, Phvul.006G220300, Phvul.002G163500, Phvul.011G076400, Phvul.006G077100, Phvul.008G047000, Phvul.007G248900, Phvul.002G255000, Phvul.007G172500, Phvul.006G034300,
Phvul.007G002200, Phvul.002G272000, Phvul.002G082900, Phvul.001G193700, Phvul.001G216600, Phvul.001G233300, Phvul.009G089100, Phvul.003G217500, Phvul.009G213000, Phvul.008G045000, Phvul.003G194300, Phvul.006G184100, Phvul.001G211600, Phvul.001G110400, Phvul.001G226200, Phvul.008G089800, Phvul.008G243800, Phvul.006G156000, Phvul.005G184900, Phvul.010G131300, Phvul.003G130900, Phvul.006G213400, Phvul.011G117900, Phvul.005G180600, Phvul.007G185100,
Phvul.003G243000, Phvul.011G062500, Phvul.010G041400, Phvul.004G160000, Phvul.008G127900, Phvul.007G031900, Phvul.006G105700, Phvul.004G109200, Phvul.011G210900, Phvul.004G085200, Phvul.001G244800, Phvul.010G071200, Phvul.002G053600, Phvul.011G189300, Phvul.004G014500, Phvul.007G031000, Phvul.006G164100, Phvul.002G301400, Phvul.005G041200, Phvul.009G254700, Phvul.011G075100, Phvul.003G047900, Phvul.001G020100, Phvul.002G217200, Phvul.002G096900,
Phvul.010G015100, Phvul.007G118400, Phvul.010G093800, Phvul.009G226400, Phvul.L001400, Phvul.002G267800, Phvul.005G148600, Phvul.007G238000, Phvul.003G276400, Phvul.003G056100, Phvul.010G054800, Phvul.007G182100, Phvul.005G058400, Phvul.010G112100, Phvul.011G120600, Phvul.002G043100, Phvul.001G147400, Phvul.003G210100, Phvul.008G290700, Phvul.001G029300, Phvul.005G078800, Phvul.007G201100, Phvul.001G137900, Phvul.008G008200, Phvul.006G136900,
Phvul.009G017900, Phvul.009G224200, Phvul.007G193100, Phvul.010G019100, Phvul.003G251400, Phvul.008G183300, Phvul.003G181900, Phvul.006G122700, Phvul.001G126200, Phvul.011G119400, Phvul.004G131300, Phvul.001G014500, Phvul.001G038600, Phvul.005G070500, Phvul.007G068200, Phvul.008G166700, Phvul.007G022200, Phvul.002G306100, Phvul.001G070200, Phvul.010G136100, Phvul.002G196100, Phvul.008G130500, Phvul.008G187100, Phvul.007G176800, Phvul.003G120000,
Phvul.009G040000, Phvul.008G044800, Phvul.001G015500, Phvul.009G192600, Phvul.003G284300, Phvul.001G029900, Phvul.003G127600, Phvul.004G118200, Phvul.006G138900, Phvul.005G041300, Phvul.011G186700, Phvul.004G136700, Phvul.009G209100, Phvul.004G146200, Phvul.010G064700, Phvul.003G263000, Phvul.003G040000, Phvul.008G227200, Phvul.011G140600, Phvul.002G207000, Phvul.L008500, Phvul.001G131400, Phvul.003G137800, Phvul.002G041900, Phvul.008G035700,
Phvul.004G105200, Phvul.010G075500, Phvul.003G110800, Phvul.001G061800, Phvul.004G064900, Phvul.005G106600, Phvul.005G038300, Phvul.006G057900, Phvul.004G151800, Phvul.004G045300, Phvul.005G181800, Phvul.009G062900, Phvul.003G016500, Phvul.003G145600, Phvul.003G178200, Phvul.007G049300, Phvul.011G200100, Phvul.004G096400, Phvul.009G139100, Phvul.010G108000, Phvul.003G051500, Phvul.009G101400, Phvul.007G162400, Phvul.002G265300, Phvul.004G090300,
Phvul.008G008100, Phvul.008G076800, Phvul.006G167500, Phvul.010G150300, Phvul.005G184100, Phvul.010G113000, Phvul.007G170700, Phvul.003G005900, Phvul.009G058400, Phvul.010G144300, Phvul.003G176600, Phvul.002G074600, Phvul.005G084700, Phvul.006G167600, Phvul.007G194700, Phvul.002G298900, Phvul.009G017500, Phvul.010G061300, Phvul.010G057300, Phvul.007G034400, Phvul.003G024000, Phvul.005G070400, Phvul.009G217300, Phvul.001G198100, Phvul.008G189100,
Phvul.006G063000, Phvul.006G175100, Phvul.008G175300, Phvul.001G051800, Phvul.002G200900, Phvul.001G113700, Phvul.006G102100, Phvul.003G281600, Phvul.007G226000, Phvul.007G186300, Phvul.005G013900, Phvul.004G057500, Phvul.004G091000, Phvul.011G133800, Phvul.001G146300, Phvul.001G196300, Phvul.011G042700, Phvul.007G044500, Phvul.002G144000, Phvul.007G209700, Phvul.008G111000, Phvul.006G161900, Phvul.009G144000, Phvul.004G124400, Phvul.004G040900,
Phvul.007G147500, Phvul.007G186800, Phvul.008G159600, Phvul.005G075900, Phvul.001G087400, Phvul.006G028200, Phvul.008G113100, Phvul.004G039100, Phvul.003G257700, Phvul.001G016900, Phvul.003G186600, Phvul.003G125200, Phvul.006G188100, Phvul.007G094700, Phvul.002G104800, Phvul.011G148300, Phvul.007G085900, Phvul.009G220400, Phvul.001G156300, Phvul.007G272900, Phvul.002G014400, Phvul.011G004600, Phvul.003G145000, Phvul.009G027500, Phvul.002G108200,
Phvul.010G033600, Phvul.003G202500, Phvul.003G135300, Phvul.007G021500, Phvul.011G012400, Phvul.002G162600, Phvul.003G107500, Phvul.002G278100, Phvul.005G133400, Phvul.001G194700, Phvul.005G168000, Phvul.003G242200, Phvul.011G178800, Phvul.006G164700, Phvul.001G241700, Phvul.007G080500, Phvul.001G005000, Phvul.001G111100, Phvul.001G210100, Phvul.008G258200, Phvul.011G126700, Phvul.007G279300, Phvul.009G131100, Phvul.007G183900, Phvul.011G125100,
Phvul.007G230800, Phvul.003G078100, Phvul.007G234900, Phvul.008G052800, Phvul.002G214200, Phvul.003G271400, Phvul.011G151500, Phvul.008G246000, Phvul.004G130400, Phvul.008G096700, Phvul.010G035000, Phvul.008G218700, Phvul.002G179400, Phvul.005G089200, Phvul.002G269700, Phvul.008G020700, Phvul.006G052300, Phvul.011G073300, Phvul.003G268400, Phvul.003G072300, Phvul.011G069200, Phvul.002G247400, Phvul.001G197800, Phvul.003G269100, Phvul.003G036500,
Phvul.002G075300, Phvul.007G143700, Phvul.003G117900, Phvul.006G150800, Phvul.009G019800, Phvul.007G074400, Phvul.006G048600, Phvul.007G272200, Phvul.011G074700, Phvul.004G075400, Phvul.001G190100, Phvul.006G182200, Phvul.010G045100, Phvul.004G003200, Phvul.011G135200, Phvul.010G022000, Phvul.011G168900, Phvul.002G276900, Phvul.008G156000, Phvul.011G014800, Phvul.009G069900, Phvul.010G108500, Phvul.009G141600, Phvul.005G082700, Phvul.010G080600,
Phvul.006G175000, Phvul.010G076600, Phvul.006G046700, Phvul.009G079100, Phvul.009G080800, Phvul.008G293100, Phvul.002G221200, Phvul.010G083000, Phvul.007G059700, Phvul.008G133400, Phvul.006G045300, Phvul.002G232500, Phvul.001G145200, Phvul.007G225400, Phvul.005G058200, Phvul.007G101100, Phvul.009G207600, Phvul.008G131800, Phvul.008G015500, Phvul.007G256100, Phvul.007G118100, Phvul.003G204000, Phvul.002G283500, Phvul.011G139600, Phvul.009G175100,
Phvul.006G148600, Phvul.006G121600, Phvul.009G132200, Phvul.011G008400, Phvul.002G289300, Phvul.007G105800, Phvul.002G166700, Phvul.004G158900, Phvul.008G196000, Phvul.003G282200, Phvul.001G138800, Phvul.003G154400, Phvul.009G239100, Phvul.010G001600, Phvul.008G222500, Phvul.010G061800, Phvul.007G187300, Phvul.011G009700, Phvul.001G177600, Phvul.003G197200, Phvul.001G269200, Phvul.002G071000, Phvul.003G020100, Phvul.001G055500, Phvul.009G074400,
Phvul.006G022100, Phvul.003G251200, Phvul.003G264000, Phvul.011G058500, Phvul.001G075800, Phvul.011G170700, Phvul.008G091000, Phvul.009G079200, Phvul.001G117300, Phvul.009G195900, Phvul.005G138100, Phvul.002G038100, Phvul.011G097400, Phvul.001G091200, Phvul.007G088400, Phvul.001G190800, Phvul.008G002900, Phvul.007G091900, Phvul.009G196400, Phvul.002G197400, Phvul.007G063700, Phvul.003G083900, Phvul.003G167900, Phvul.006G080600, Phvul.007G262800,
Phvul.002G330600, Phvul.006G060200, Phvul.002G236500, Phvul.002G229800, Phvul.004G105400, Phvul.002G018700, Phvul.003G127800, Phvul.010G070700, Phvul.005G141100, Phvul.011G046200, Phvul.006G134700, Phvul.002G327900, Phvul.008G087000, Phvul.004G158100, Phvul.008G267000, Phvul.011G120500, Phvul.004G003100, Phvul.009G207000, Phvul.003G254700, Phvul.002G186000, Phvul.011G201300, Phvul.001G210200, Phvul.002G126700, Phvul.002G103600, Phvul.L009600,
Phvul.005G148200, Phvul.010G039600, Phvul.006G161100, Phvul.007G079200, Phvul.010G008400, Phvul.007G226500, Phvul.003G147700, Phvul.003G157400, Phvul.002G158400, Phvul.009G228900, Phvul.003G092100, Phvul.008G101800, Phvul.009G097600, Phvul.011G074400, Phvul.003G212300, Phvul.007G251500, Phvul.003G285900, Phvul.003G248500, Phvul.011G190300, Phvul.002G067400, Phvul.002G185700, Phvul.003G258900, Phvul.011G115000, Phvul.002G228100, Phvul.002G214800,
Phvul.010G071400, Phvul.003G069900, Phvul.003G138300, Phvul.002G332400, Phvul.008G000700, Phvul.003G190500, Phvul.007G114700, Phvul.011G038000, Phvul.007G117300, Phvul.009G258300, Phvul.007G031700, Phvul.006G080000, Phvul.007G099100, Phvul.002G009000, Phvul.002G011700, Phvul.011G136700, Phvul.009G080300, Phvul.003G044500, Phvul.004G060500, Phvul.011G160300, Phvul.011G120700, Phvul.004G125900, Phvul.009G242000, Phvul.001G234700, Phvul.001G056300,
Phvul.001G173300, Phvul.002G220200, Phvul.003G266300, Phvul.011G003000, Phvul.001G088400, Phvul.007G014400, Phvul.008G197100, Phvul.011G116900, Phvul.007G032100, Phvul.002G281600, Phvul.008G030100, Phvul.001G210800, Phvul.003G125400, Phvul.009G019400, Phvul.009G142200, Phvul.002G043300, Phvul.007G038800, Phvul.008G171800, Phvul.001G118800, Phvul.008G093100, Phvul.006G109700, Phvul.003G056200, Phvul.001G116400, Phvul.004G130300, Phvul.007G259600,
Phvul.002G162500, Phvul.001G137400, Phvul.011G151700, Phvul.001G095500, Phvul.008G042700, Phvul.004G056400, Phvul.002G066900, Phvul.002G172700, Phvul.007G001800, Phvul.007G207200, Phvul.004G110100, Phvul.009G068700, Phvul.001G215300, Phvul.011G208800, Phvul.010G055900, Phvul.011G099800, Phvul.001G243700, Phvul.002G176700, Phvul.005G159100, Phvul.001G177700, Phvul.011G091000, Phvul.008G249500, Phvul.003G128600, Phvul.009G147400, Phvul.009G030400,
Phvul.010G121400, Phvul.005G186100, Phvul.005G040500, Phvul.009G123500, Phvul.009G097200, Phvul.003G147000, Phvul.005G052900, Phvul.003G271800, Phvul.001G003800, Phvul.006G210000, Phvul.006G157800, Phvul.011G199800, Phvul.003G245300, Phvul.004G001400, Phvul.011G170800, Phvul.005G084600, Phvul.010G015500, Phvul.005G059700, Phvul.003G126700, Phvul.003G212900, Phvul.002G040400, Phvul.001G067700, Phvul.003G202400, Phvul.007G057500, Phvul.001G102000,
Phvul.003G193200, Phvul.007G142900, Phvul.006G139400, Phvul.007G179700, Phvul.002G277000, Phvul.002G186100, Phvul.010G114800, Phvul.009G163200, Phvul.010G157900, Phvul.010G019500, Phvul.007G135400, Phvul.007G027400, Phvul.010G047600, Phvul.011G006300, Phvul.011G190700, Phvul.002G033400, Phvul.011G156400, Phvul.011G030000, Phvul.003G242600, Phvul.004G058600, Phvul.009G147500, Phvul.010G020300, Phvul.010G083800, Phvul.007G121700, Phvul.009G143900,
Phvul.005G049100, Phvul.007G114400, Phvul.006G156200, Phvul.007G127500, Phvul.010G044000, Phvul.008G202300, Phvul.007G012300, Phvul.003G051600, Phvul.003G095600, Phvul.009G032800, Phvul.002G006400, Phvul.001G051700, Phvul.004G156600, Phvul.005G019400, Phvul.002G289600, Phvul.005G097200, Phvul.001G221000, Phvul.008G257700, Phvul.009G017300, Phvul.008G224300, Phvul.004G024300, Phvul.001G039000, Phvul.011G161000, Phvul.011G001900, Phvul.L011500,
Phvul.001G117800, Phvul.002G210100, Phvul.002G100300, Phvul.002G108300, Phvul.011G036900, Phvul.007G006000, Phvul.006G066400, Phvul.004G083800, Phvul.005G164800, Phvul.007G014500, Phvul.009G079700, Phvul.001G027700, Phvul.003G107100, Phvul.006G103600, Phvul.003G239700, Phvul.003G152100, Phvul.009G245700, Phvul.011G117200, Phvul.002G154000, Phvul.006G093700, Phvul.011G132600, Phvul.009G185800, Phvul.010G111100, Phvul.008G131600, Phvul.005G175900,
Phvul.008G251100, Phvul.003G289700, Phvul.005G127400, Phvul.002G230300, Phvul.007G060000, Phvul.004G069100, Phvul.003G121900, Phvul.002G165300, Phvul.011G076900, Phvul.006G009200, Phvul.008G161600, Phvul.007G269900, Phvul.009G007600, Phvul.011G048800, Phvul.002G147800, Phvul.008G001700, Phvul.003G102600, Phvul.007G197100, Phvul.002G294200, Phvul.004G141300, Phvul.002G057400, Phvul.007G175400, Phvul.005G185000, Phvul.002G017600, Phvul.006G154100,
Phvul.006G111400, Phvul.001G172200, Phvul.003G277400, Phvul.006G007100, Phvul.007G261700, Phvul.008G010300, Phvul.007G194500, Phvul.008G177000, Phvul.010G137300, Phvul.006G216600, Phvul.002G124400, Phvul.011G152600, Phvul.004G012400, Phvul.002G164600, Phvul.009G063100, Phvul.008G283900, Phvul.001G032300, Phvul.011G100900, Phvul.001G198300, Phvul.007G088800, Phvul.001G218800, Phvul.009G110200, Phvul.002G160100, Phvul.011G122400, Phvul.001G222200,
Phvul.005G029300, Phvul.011G117100, Phvul.011G156300, Phvul.007G081500, Phvul.011G051400, Phvul.009G065500, Phvul.009G122700, Phvul.002G009500, Phvul.007G097000, Phvul.004G052800, Phvul.009G221100, Phvul.008G071300, Phvul.002G300800, Phvul.007G244400, Phvul.004G114600, Phvul.003G135000, Phvul.001G150000, Phvul.006G058700, Phvul.001G266700, Phvul.007G122400, Phvul.003G134800, Phvul.009G045000, Phvul.005G053500, Phvul.007G153800, Phvul.005G176900,
Phvul.003G206400, Phvul.010G131600, Phvul.004G026600, Phvul.008G128600, Phvul.001G096000, Phvul.004G011700, Phvul.008G209600, Phvul.009G116000, Phvul.001G177000, Phvul.002G114200, Phvul.008G171600, Phvul.010G019400, Phvul.003G233200, Phvul.005G029500, Phvul.010G117500, Phvul.003G261100, Phvul.010G077300, Phvul.009G081100, Phvul.009G056400, Phvul.010G013800, Phvul.001G255700, Phvul.006G188800, Phvul.006G043300, Phvul.009G094700, Phvul.010G162200,
Phvul.006G195700, Phvul.009G145100, Phvul.003G241800, Phvul.009G258200, Phvul.002G251100, Phvul.010G003300, Phvul.004G117200, Phvul.009G047300, Phvul.004G098300, Phvul.009G059200, Phvul.005G042000, Phvul.011G122200, Phvul.002G032700, Phvul.010G014300, Phvul.002G102700, Phvul.002G015200, Phvul.002G301000, Phvul.004G033600, Phvul.009G066000, Phvul.004G124800, Phvul.010G031300, Phvul.003G112900, Phvul.003G093500, Phvul.011G000100, Phvul.007G102900,
Phvul.003G129700, Phvul.005G094300, Phvul.010G030700, Phvul.002G317100, Phvul.007G057100, Phvul.004G142200, Phvul.003G212100, Phvul.004G162800, Phvul.004G010600, Phvul.004G147200, Phvul.009G008600, Phvul.006G001600, Phvul.002G294100, Phvul.008G245200, Phvul.005G025800, Phvul.002G149800, Phvul.002G248600, Phvul.002G185500, Phvul.011G212200, Phvul.006G127300, Phvul.009G098800, Phvul.002G035100, Phvul.011G122100, Phvul.009G252800, Phvul.004G087800,
Phvul.002G138800, Phvul.001G158900, Phvul.011G215300, Phvul.002G055400, Phvul.011G129300, Phvul.006G095000, Phvul.005G016500, Phvul.008G181600, Phvul.008G011100, Phvul.009G172600, Phvul.001G167700, Phvul.001G187500, Phvul.007G156100, Phvul.007G205600, Phvul.003G231700, Phvul.005G025700, Phvul.002G326200, Phvul.004G108300, Phvul.008G012400, Phvul.008G059500, Phvul.008G133200, Phvul.006G064500, Phvul.002G291500, Phvul.003G017000, Phvul.008G087100,
Phvul.001G081900, Phvul.008G219100, Phvul.004G049100, Phvul.010G059700, Phvul.005G086000, Phvul.007G263400, Phvul.001G249100, Phvul.011G154400, Phvul.001G176000, Phvul.003G001400, Phvul.006G169200, Phvul.011G055900, Phvul.009G222100, Phvul.011G140700, Phvul.009G178100, Phvul.010G065400, Phvul.005G147600, Phvul.007G075000, Phvul.006G029700, Phvul.001G155800, Phvul.L008300, Phvul.002G282500, Phvul.011G074200, Phvul.002G027700, Phvul.002G144100,
Phvul.008G000900, Phvul.010G014100, Phvul.005G086300, Phvul.003G263300, Phvul.008G079800, Phvul.004G094100, Phvul.001G239600, Phvul.007G058500, Phvul.008G007500, Phvul.003G162700, Phvul.009G029400, Phvul.002G248300, Phvul.008G201300, Phvul.009G062700, Phvul.007G217100, Phvul.007G074800, Phvul.004G030000, Phvul.005G185100, Phvul.011G058400, Phvul.002G268300, Phvul.008G038900, Phvul.008G223500, Phvul.008G255400, Phvul.003G027300, Phvul.011G201100,
Phvul.009G187600, Phvul.002G062900, Phvul.001G007200, Phvul.001G087900, Phvul.005G133000, Phvul.001G180500, Phvul.011G008800, Phvul.002G083800, Phvul.003G075900, Phvul.010G080500, Phvul.003G063200, Phvul.005G149000, Phvul.011G071400, Phvul.003G290800, Phvul.010G073100, Phvul.009G257900, Phvul.003G136800, Phvul.003G051000, Phvul.004G081900, Phvul.001G000200, Phvul.009G188600, Phvul.006G054600, Phvul.005G073900, Phvul.008G052700, Phvul.002G135400,
Phvul.011G107500, Phvul.010G072900, Phvul.002G056000, Phvul.011G002000, Phvul.007G029200, Phvul.011G010500, Phvul.004G133700, Phvul.011G186500, Phvul.008G105900, Phvul.003G144500, Phvul.007G078200, Phvul.003G184700, Phvul.010G101700, Phvul.005G090100, Phvul.011G029800, Phvul.009G027300, Phvul.011G148400, Phvul.003G023400, Phvul.010G052600, Phvul.003G236300, Phvul.005G122900, Phvul.009G049800, Phvul.003G206900, Phvul.004G085300, Phvul.001G248500,
Phvul.006G019300, Phvul.005G116600, Phvul.006G203400, Phvul.009G175000, Phvul.001G074700, Phvul.003G230800, Phvul.003G137500, Phvul.006G018400, Phvul.007G111700, Phvul.001G170500, Phvul.002G030900, Phvul.001G239300, Phvul.001G063500, Phvul.008G255600, Phvul.002G118500, Phvul.003G006700, Phvul.005G184000, Phvul.010G135400, Phvul.007G222000, Phvul.006G005800, Phvul.001G085100, Phvul.011G121200, Phvul.008G270900, Phvul.004G143500, Phvul.003G060600,
Phvul.009G184600, Phvul.005G036000, Phvul.001G034400, Phvul.006G083700, Phvul.009G079300, Phvul.003G254600, Phvul.003G235300, Phvul.002G169800, Phvul.009G261800, Phvul.011G216600, Phvul.002G306800, Phvul.002G323900, Phvul.002G045100, Phvul.003G154600, Phvul.002G075100, Phvul.009G212900, Phvul.003G020000, Phvul.002G160400, Phvul.002G158100, Phvul.005G110300, Phvul.001G121200, Phvul.001G243600, Phvul.009G103600, Phvul.003G060500, Phvul.003G000300,
Phvul.008G165800, Phvul.003G283900, Phvul.005G061400, Phvul.004G001100, Phvul.004G090500, Phvul.002G009700, Phvul.002G116400, Phvul.006G070200, Phvul.001G228300, Phvul.003G044900, Phvul.007G104800, Phvul.007G026400, Phvul.007G080400, Phvul.001G021400, Phvul.002G332000, Phvul.009G131500, Phvul.010G093500, Phvul.008G123300, Phvul.009G177600, Phvul.002G063000, Phvul.011G079600, Phvul.006G031100, Phvul.009G200800, Phvul.001G003900, Phvul.002G211800,
Phvul.011G168400, Phvul.006G040300, Phvul.006G162100, Phvul.001G090100, Phvul.003G278800, Phvul.010G001400, Phvul.003G164100, Phvul.007G261400, Phvul.008G222900, Phvul.009G030300, Phvul.009G147700, Phvul.004G142100, Phvul.008G240100, Phvul.011G059300, Phvul.006G147200, Phvul.L005400, Phvul.004G057300, Phvul.009G082400, Phvul.008G004000, Phvul.002G186200, Phvul.002G046800, Phvul.005G184200, Phvul.002G023800, Phvul.001G166000, Phvul.009G145000,
Phvul.007G127900, Phvul.009G170800, Phvul.006G031800, Phvul.005G170100, Phvul.010G157300, Phvul.010G084000, Phvul.001G144800, Phvul.006G008800, Phvul.009G034700, Phvul.001G226400, Phvul.007G269200, Phvul.003G147600, Phvul.008G101600, Phvul.002G268600, Phvul.006G012500, Phvul.007G225200, Phvul.005G084100, Phvul.002G274000, Phvul.008G291500, Phvul.001G173600, Phvul.011G022500, Phvul.004G129900, Phvul.006G107000, Phvul.001G064400, Phvul.010G019300,
Phvul.004G065200, Phvul.007G226200, Phvul.003G271700, Phvul.001G163000, Phvul.007G212000, Phvul.007G196500, Phvul.011G121400, Phvul.001G251100, Phvul.003G139500, Phvul.011G062100, Phvul.006G011800, Phvul.002G287400, Phvul.009G104800, Phvul.002G157700, Phvul.003G000100, Phvul.008G008700, Phvul.010G072000, Phvul.011G092100, Phvul.007G111000, Phvul.009G068800, Phvul.007G074600, Phvul.011G088300, Phvul.008G002500, Phvul.011G139900, Phvul.009G042700,
Phvul.011G021300, Phvul.005G143000, Phvul.003G220100, Phvul.006G114000, Phvul.011G176700, Phvul.007G159300, Phvul.001G104800, Phvul.011G088100, Phvul.011G134400, Phvul.011G054100, Phvul.008G263500, Phvul.009G050500, Phvul.006G069000, Phvul.003G114000, Phvul.001G037100, Phvul.001G231800, Phvul.002G059300, Phvul.007G089000, Phvul.011G021500, Phvul.003G035200, Phvul.007G113200, Phvul.009G214700, Phvul.006G126100, Phvul.008G026100, Phvul.002G252600,
Phvul.010G079000, Phvul.003G098700, Phvul.009G207100, Phvul.005G099400, Phvul.002G299200, Phvul.006G007300, Phvul.001G100600, Phvul.006G126300, Phvul.006G119400, Phvul.003G076700, Phvul.007G088100, Phvul.001G085000, Phvul.010G076300, Phvul.001G010600, Phvul.009G075500, Phvul.003G118700, Phvul.009G088400, Phvul.009G155400, Phvul.007G161500, Phvul.009G210700, Phvul.009G114600, Phvul.005G115100, Phvul.002G285500, Phvul.010G055200, Phvul.008G278600,
Phvul.009G145600, Phvul.007G250300, Phvul.003G051200, Phvul.007G267700, Phvul.002G130700, Phvul.004G017300, Phvul.003G017200, Phvul.008G125500, Phvul.003G207300, Phvul.011G051900, Phvul.006G116600, Phvul.006G199000, Phvul.009G112200, Phvul.006G096500, Phvul.008G025000, Phvul.007G018700, Phvul.010G140100, Phvul.008G290200, Phvul.010G101900, Phvul.009G028600, Phvul.011G172000, Phvul.009G216500, Phvul.002G207200, Phvul.001G186500, Phvul.002G320800,
Phvul.008G029000, Phvul.005G005100, Phvul.003G085600, Phvul.003G158700, Phvul.007G095300, Phvul.002G082200, Phvul.005G035400, Phvul.008G015700, Phvul.003G015900, Phvul.011G061200, Phvul.009G154600, Phvul.002G066700, Phvul.009G073900, Phvul.006G024500, Phvul.008G222600, Phvul.002G146100, Phvul.006G151200, Phvul.004G177000, Phvul.001G162900, Phvul.008G272000, Phvul.001G186000, Phvul.002G008900, Phvul.003G035600, Phvul.002G050700, Phvul.002G019500,
Phvul.002G170500, Phvul.005G092600, Phvul.006G193400, Phvul.009G137800, Phvul.001G262300, Phvul.007G091800, Phvul.007G152600, Phvul.005G166900, Phvul.008G075400, Phvul.003G023700, Phvul.006G016000, Phvul.007G012800, Phvul.004G089900, Phvul.009G061300, Phvul.002G199500, Phvul.004G130900, Phvul.009G151800, Phvul.003G074500, Phvul.007G230900, Phvul.007G070700, Phvul.004G014000, Phvul.001G160900, Phvul.007G236800, Phvul.008G056500, Phvul.005G126800,
Phvul.009G212800, Phvul.011G171800, Phvul.007G203300, Phvul.001G169000, Phvul.001G099100, Phvul.004G053700, Phvul.005G158400, Phvul.011G056100, Phvul.001G191400, Phvul.006G184800, Phvul.004G123400, Phvul.008G233800, Phvul.008G290300, Phvul.005G183600, Phvul.005G156900, Phvul.009G211200, Phvul.009G208500, Phvul.009G141200, Phvul.003G091700, Phvul.003G144400, Phvul.007G172900, Phvul.001G129600, Phvul.009G189500, Phvul.001G154500, Phvul.008G013800,
Phvul.009G209400, Phvul.001G067800, Phvul.011G204100, Phvul.011G173300, Phvul.006G205300, Phvul.004G102600, Phvul.011G192000, Phvul.002G285700, Phvul.004G050400, Phvul.002G134500, Phvul.011G090100, Phvul.011G066800, Phvul.010G146300, Phvul.003G203700, Phvul.005G177100, Phvul.011G207800, Phvul.010G063900, Phvul.002G076100, Phvul.007G221600, Phvul.004G033700, Phvul.002G164000, Phvul.007G166300, Phvul.010G136200, Phvul.009G044400, Phvul.003G119600,
Phvul.002G005600, Phvul.005G082900, Phvul.001G040200, Phvul.003G296900, Phvul.002G128400, Phvul.003G221000, Phvul.003G171200, Phvul.003G069100, Phvul.003G262100, Phvul.011G127200, Phvul.003G190300, Phvul.011G166300, Phvul.007G195700, Phvul.011G214700, Phvul.001G166900, Phvul.011G170500, Phvul.002G163700, Phvul.001G075100, Phvul.009G140400, Phvul.003G012800, Phvul.005G023800, Phvul.002G042700, Phvul.003G226400, Phvul.011G129700, Phvul.005G179900,
Phvul.010G016200, Phvul.006G156100, Phvul.003G196300, Phvul.008G196800, Phvul.009G144500, Phvul.001G053200, Phvul.008G181100, Phvul.003G175200, Phvul.003G266600, Phvul.003G278900, Phvul.003G140700, Phvul.003G241900, Phvul.008G261400, Phvul.003G131500, Phvul.011G182000, Phvul.004G177700, Phvul.009G178600, Phvul.011G107600, Phvul.009G192500, Phvul.009G166400, Phvul.011G008100, Phvul.009G214300, Phvul.002G263000, Phvul.001G090000, Phvul.008G161700,
Phvul.003G167800, Phvul.006G202100, Phvul.008G117900, Phvul.009G113800, Phvul.011G115200, Phvul.007G247700, Phvul.011G001700, Phvul.009G155300, Phvul.007G001300, Phvul.005G156400, Phvul.002G178400, Phvul.001G256700, Phvul.010G034900, Phvul.002G167800, Phvul.001G039200, Phvul.003G290600, Phvul.002G092000, Phvul.005G083300, Phvul.005G155600, Phvul.007G192200, Phvul.008G143800, Phvul.009G171000, Phvul.002G133800, Phvul.008G179800, Phvul.001G259000,
Phvul.009G149000, Phvul.010G010000, Phvul.006G161300, Phvul.001G193300, Phvul.008G184800, Phvul.002G083100, Phvul.008G096500, Phvul.009G224600, Phvul.011G041300, Phvul.001G266500, Phvul.003G259700, Phvul.004G086700, Phvul.003G229400, Phvul.001G087000, Phvul.007G008300, Phvul.007G052800, Phvul.007G139700, Phvul.005G098600, Phvul.009G115200, Phvul.009G000900, Phvul.009G215100, Phvul.011G056800, Phvul.004G172600, Phvul.011G166800, Phvul.007G231000,
Phvul.003G257200, Phvul.005G129900, Phvul.003G216900, Phvul.002G146200, Phvul.005G079500, Phvul.001G079900, Phvul.010G086500, Phvul.009G018100, Phvul.007G264000, Phvul.009G218400, Phvul.008G117600, Phvul.006G062800, Phvul.003G043000, Phvul.003G060100, Phvul.011G046800, Phvul.011G171400, Phvul.006G169700, Phvul.003G092200, Phvul.005G161500, Phvul.010G073300, Phvul.008G068700, Phvul.006G033300, Phvul.009G033400, Phvul.005G006500, Phvul.004G008600,
Phvul.006G017300, Phvul.005G137700, Phvul.007G252300, Phvul.010G002100, Phvul.007G194600, Phvul.008G251300, Phvul.003G241600, Phvul.011G089200, Phvul.005G139800, Phvul.008G158400, Phvul.001G033600, Phvul.009G002400, Phvul.002G149000, Phvul.003G115600, Phvul.008G113700, Phvul.003G217400, Phvul.007G057900, Phvul.001G251200, Phvul.L007400, Phvul.009G251300, Phvul.007G119200, Phvul.007G146900, Phvul.001G104500, Phvul.006G142800, Phvul.002G013100,
Phvul.007G058700, Phvul.011G203500
